Organism: Beutenbergia cavernae DSM 12333. Proteins placed by automatic annotation (unreviewed entries).

Other members. Genes: pafA (Bcav_2237, C5BVA1)

Pathway: protein pupylation (protein modification) in Beutenbergia cavernae DSM 12333.
